Gluconeogenesis in Solidesulfovibrio magneticus RS-1

Genome GCF_000010665.1 (Thermodesulfobacteriota); 4 of 6 orthologous groups present.

- PpsA, Phosphoenolpyruvate synthase/pyruvate phosphate dikinase (COG0574; EC 2.7.9.1;EC 2.7.9.2): DMR_RS13490 (WP_015861465.1, 1195 aa), DMR_RS16565 (WP_015862138.1, 872 aa), DMR_RS17430 (WP_052279011.1, 1148 aa), DMR_RS18170 (WP_043601065.1, 823 aa), DMR_RS19970 (WP_015862859.1, 885 aa)
- PckA, Phosphoenolpyruvate carboxykinase, ATP-dependent (COG1866; EC 4.1.1.49): DMR_RS12780 (WP_015861335.1, 577 aa)
- Fbp, Fructose-1,6-bisphosphatase (COG0158; EC 3.1.3.11): DMR_RS10270 (WP_015860839.1, 337 aa)
- SuhB, Archaeal fructose-1,6-bisphosphatase (COG0483; EC 3.1.3.11): DMR_RS08610 (WP_015860518.1, 262 aa)
Not found in this genome: PckG (COG1274), FbpC (COG3855)
